Pathway: Pentose phosphate pathway - Antrostomus carolinensis (chuck-will's-widow)
KEGG pathway acar00030
Organism: Antrostomus carolinensis (chuck-will's-widow) (Eukaryotes > Animals > Birds > other Neoaves)
Genes are placed on KEGG's reference pathway by orthology. The organism may not use every step.
Only part of this genome's gene assignments is listed here.
Class: Metabolism > Carbohydrate metabolism

Pentose phosphate pathway (Pentose phosphate cycle) (module M00004, complete in this genome)
1) beta-D-Glucose 6-phosphate => D-Glucono-1,5-lactone 6-phosphate. beta-D-Glucose 6-phosphate + NADP+ <=> D-Glucono-1,5-lactone 6-phosphate + NADPH + H+ (R02736, EC 1.1.1.363, 1.1.1.49). Catalysed by hexose-6-phosphate dehydrogenase: H6PD (104527207).
2) D-Glucono-1,5-lactone 6-phosphate => 6-Phospho-D-gluconate. D-Glucono-1,5-lactone 6-phosphate + H2O <=> 6-Phospho-D-gluconate (R02035, EC 3.1.1.31). Catalysed by hexose-6-phosphate dehydrogenase: H6PD.
3) 6-Phospho-D-gluconate => D-Ribulose 5-phosphate. 6-Phospho-D-gluconate + NADP+ <=> D-Ribulose 5-phosphate + CO2 + NADPH + H+ (R01528, EC 1.1.1.44). Catalysed by 6-phosphogluconate dehydrogenase: PGD (104518336). Alternatively: 6-Phospho-D-gluconate + NAD+ <=> D-Ribulose 5-phosphate + CO2 + NADH + H+ (R10221, EC 1.1.1.343). Catalysed by 6-phosphogluconate dehydrogenase: PGD.
4) D-Ribulose 5-phosphate <=> D-Xylulose 5-phosphate (R01529, EC 5.1.3.1). Catalysed by ribulose-phosphate 3-epimerase: RPE (104519429).
5) From the product of step 3: D-Ribulose 5-phosphate <=> D-Ribose 5-phosphate. D-Ribose 5-phosphate <=> D-Ribulose 5-phosphate (R01056, EC 5.3.1.6). Catalysed by ribose 5-phosphate isomerase A: RPIA (104523563).
6) D-Ribose 5-phosphate + D-Xylulose 5-phosphate <=> Sedoheptulose 7-phosphate + D-Glyceraldehyde 3-phosphate. Sedoheptulose 7-phosphate + D-Glyceraldehyde 3-phosphate <=> D-Ribose 5-phosphate + D-Xylulose 5-phosphate (R01641, EC 2.2.1.1). Catalysed by transketolase: TKT (104523569).
7) Sedoheptulose 7-phosphate + D-Glyceraldehyde 3-phosphate <=> D-Erythrose 4-phosphate + D-Fructose 6-phosphate (R08575, EC 2.2.1.2). Catalysed by transaldolase: TALDO1 (104524133).
8) D-Erythrose 4-phosphate + D-Xylulose 5-phosphate <=> D-Fructose 6-phosphate + D-Glyceraldehyde 3-phosphate. D-Fructose 6-phosphate + D-Glyceraldehyde 3-phosphate <=> D-Erythrose 4-phosphate + D-Xylulose 5-phosphate (R01067, EC 2.2.1.1). Catalysed by transketolase: TKT.
9) D-Fructose 6-phosphate <=> alpha-D-Glucose 6-phosphate. alpha-D-Glucose 6-phosphate <=> D-Fructose 6-phosphate (R13199, EC 5.3.1.9). Catalysed by glucose-6-phosphate isomerase: GPI (104520698).
10) alpha-D-Glucose 6-phosphate <=> beta-D-Glucose 6-phosphate (R02739, EC 5.3.1.9). Catalysed by glucose-6-phosphate isomerase: GPI.

Further reactions
* D-Fructose 6-phosphate => D-Fructose 1,6-bisphosphate. ATP + D-Fructose 6-phosphate <=> ADP + D-Fructose 1,6-bisphosphate (R00756, EC 2.7.1.11). Catalysed by 6-phosphofructokinase 1: 104526086, PFKP (104529385).
* D-Fructose 1,6-bisphosphate <=> D-Glyceraldehyde 3-phosphate. D-Fructose 1,6-bisphosphate <=> Glycerone phosphate + D-Glyceraldehyde 3-phosphate (R01068, EC 4.1.2.13). Catalysed by fructose-bisphosphate aldolase, class I: 104518854, 104532903.
* D-Fructose 1,6-bisphosphate => D-Fructose 6-phosphate. D-Fructose 1,6-bisphosphate + H2O <=> D-Fructose 6-phosphate + Orthophosphate (R00762, EC 3.1.3.11). Catalysed by fructose-1,6-bisphosphatase I: 104518618, 104519224.
* alpha-D-Glucose 6-phosphate <=> beta-D-Fructose 6-phosphate (R02740, EC 5.3.1.9). Catalysed by glucose-6-phosphate isomerase: GPI.
* D-Gluconic acid => 6-Phospho-D-gluconate. ATP + D-Gluconic acid <=> ADP + 6-Phospho-D-gluconate (R01737, EC 2.7.1.12). Catalysed by gluconokinase: IDNK (104528715).
* D-Glycerate => 2-Phospho-D-glycerate. D-Glycerate + ATP <=> 2-Phospho-D-glycerate + ADP (R08572, EC 2.7.1.165). Catalysed by glycerate 2-kinase: GLYCTK (104522698).
* D-Glucono-1,5-lactone => D-Gluconic acid. D-Glucono-1,5-lactone + H2O <=> D-Gluconic acid (R01519, EC 3.1.1.17). Catalysed by gluconolactonase: 104523587, 104523589.
* D-Ribose <=> D-Ribose 5-phosphate. ATP + D-Ribose <=> ADP + D-Ribose 5-phosphate (R01051, EC 2.7.1.15). Catalysed by ribokinase: RBKS (104533036).
* alpha-D-Ribose 1-phosphate <=> D-Ribose 5-phosphate (R01057, EC 5.4.2.2, 5.4.2.7). Catalysed by phosphoglucomutase: PGM1 (104523706); phosphoglucomutase / phosphopentomutase: PGM2 (104521024).
* Sedoheptulose => Sedoheptulose 7-phosphate. ATP + Sedoheptulose <=> ADP + Sedoheptulose 7-phosphate (R01844, EC 2.7.1.14). Catalysed by sedoheptulokinase: SHPK (104523742).
* 2-Deoxy-D-ribose 1-phosphate <=> 2-Deoxy-D-ribose 5-phosphate (R02749, EC 5.4.2.7). Catalysed by phosphoglucomutase / phosphopentomutase: PGM2.
* 2-Deoxy-D-ribose 5-phosphate <=> D-Glyceraldehyde 3-phosphate. 2-Deoxy-D-ribose 5-phosphate <=> D-Glyceraldehyde 3-phosphate + Acetaldehyde (R01066, EC 4.1.2.4). Catalysed by deoxyribose-phosphate aldolase: DERA (104519707).
* Deoxyribose <=> 2-Deoxy-D-ribose 5-phosphate. 2-Deoxy-D-ribose 5-phosphate + ADP <=> Deoxyribose + ATP (R02750, EC 2.7.1.15). Catalysed by ribokinase: RBKS.

Modules complete in this genome
* Pentose phosphate pathway (Pentose phosphate cycle) (M00004)
* Pentose phosphate pathway, oxidative phase, glucose-6P => ribulose-5P (M00006)
* Pentose phosphate pathway, non-oxidative phase, fructose-6P => ribose-5P (M00007)
